Gut microbiome atlas model msp_0448: Benzoate degradation
Organism: unclassified Lachnospiraceae (metagenomic species pangenome msp_0448)
11 reactions.
The model file names no subsystems; reactions are grouped by the subsystem or pathway that their identifiers have in BiGG, VMH, KEGG or MetaCyc, so a group may be only a fragment of its pathway.

- NADPH + O2 + H+ + 4-Hydroxybenzoate → H2O + NADP + Protocatechuate in the cytosol. 4-hydroxybenzoate,NADH:oxygen oxidoreductase (3-hydroxylating) (EC 1.14.13.2, 1.14.13.33), no gene assigned.
- O2 + Protocatechuate → 2 H+ + 3-Carboxy-cis,cis-muconate in the cytosol. Protocatechuate:oxygen 3,4-oxidoreductase (decyclizing) (EC 1.13.11.3), no gene assigned.
- 4-Carboxymuconolactone ⇌ H+ + 3-Carboxy-cis,cis-muconate in the cytosol. 2-Carboxy-2,5-dihydro-5-oxofuran-2-acetate lyase (decyclizing) (EC 5.5.1.2), no gene assigned.
- NADPH + H+ + Acetoacetyl-CoA → NADP + (S)-3-Hydroxybutyryl-CoA in the cytosol. (S)-3-Hydroxybutanoyl-CoA:NADP+ oxidoreductase (EC 1.1.1.157), no gene assigned.
- H+ + 4-Carboxymuconolactone ⇌ CO2 + 3-oxoadipate-enol-lactone in the cytosol. 4-Carboxymuconolactone carboxy-lyase (EC 4.1.1.44), no gene assigned.
- H2O + 3-oxoadipate-enol-lactone → H+ + 3-Oxoadipate in the cytosol. 4-Carboxymethylbut-3-en-4-olide enol-lactonohydrolase (EC 3.1.1.24), no gene assigned.
- Succinyl-CoA + 3-Oxoadipate ⇌ Succinate + 3-Oxoadipyl-CoA in the cytosol. Succinyl-CoA:3-oxoadipate CoA-transferase (EC 2.8.3.6), no gene assigned.
- NAD + 2-Hydroxy-2-hydropyrone-4,6-dicarboxylate → NADH + H+ + 2-Pyrone-4,6-dicarboxylate in the cytosol. 2-Hydroxy-2-hydropyrone-4,6-dicarboxylate:NAD+ 6-oxidoreductase (EC 1.2.1.45), no gene assigned.
- NADP + 2-Hydroxy-2-hydropyrone-4,6-dicarboxylate ⇌ NADPH + H+ + 2-Pyrone-4,6-dicarboxylate in the cytosol. 2-Hydroxy-2-hydropyrone-4,6-dicarboxylate:NADP+ 6-oxidoreductase (EC 1.2.1.45), no gene assigned.
- 4-Carboxy-4-hydroxy-2-oxoadipate ⇌ H2O + 4-Oxalomesaconate in the cytosol. 2-Hydroxy-4-oxobutane-1,2,4-tricarboxylate 2,3-hydro-lyase (EC 4.2.1.83), no gene assigned.
- NADH + H+ + 2-Oxocyclohexane-1-carbonyl-CoA → NAD + 2-Hydroxycyclohexane-1-carboxyl-CoA in the cytosol. rxn03864 (EC 1.1.1.-), no gene assigned.